Organism: Segatella oulorum F0390. Proteins placed by automatic annotation (unreviewed entries).

Member: lipid IVA 3-deoxy-D-manno-octulosonic acid transferase (EC 2.4.99.12). Genes: HMPREF9431_01579 (G1WCM8)
  lipid IVA (E. coli) + CMP-3-deoxy-beta-D-manno-octulosonate = alpha-Kdo-(2->6)-lipid IVA (E. coli) + CMP + H(+) [RHEA:28066]

Pathway: LPS core biosynthesis (bacterial outer membrane biogenesis) in Segatella oulorum F0390.
